A KEGG organism pathway
Organism: Methanothermococcus okinawensis (Prokaryotes > Archaea > Methanobacteriota > Methanothermococcus)
Genes are placed on KEGG's reference pathway by orthology. The organism may not use every step.

## Genes
  Metok_0717: Transcription initiation factor IIB [K03124]
  Metok_0023: TATA-box-binding protein [K03120]
  Metok_0712: Transcription factor E [K03136]

This pathway is Basal transcription factors - Methanothermococcus okinawensis.
KEGG pathway mok03022
Class: Genetic Information Processing > Transcription
